EMBL GEMs Lactobacillus brantae DSM 23927: Amino acids and related molecules
Organism: Lactobacillus brantae DSM 23927
4 reactions and 2 genes.
The model file names no subsystems; reactions are grouped by the subsystem or pathway that their identifiers have in BiGG, VMH, KEGG or MetaCyc, so a group may be only a fragment of its pathway.

reaction | equation | compartment | EC | gene rule | PMID
SHSL3: O succinylhomoserine lyase  methanethiol | O-Succinyl-L-homoserine + Methanethiol → H+ + L-Methionine + Succinate | cytosol | 4.2.99.9 | - | -
METSR_S2: L methionine S oxide reductase  H2O2 | Hydrogen peroxide + L-Methionine → H2O + L Methionine S oxide | cytosol | - | WP_057893727.1 | -
METSR_S1: L methionine S oxide reductase  trdrd | Reduced thioredoxin + L Methionine S oxide → H2O + L-Methionine + Oxidized thioredoxin | cytosol | 1.8.4.13, 1.8.4.14 | WP_057893727.1 | -
TRPAS1: Tryptophanase  L cysteine | L-Cysteine + H2O → H+ + Hydrogen sulfide + Ammonium + Pyruvate | cytosol | 4.4.1.1, 4.4.1.28, 4.4.1.8 | WP_057894599.1 | -